# Spn47C
Organism: Drosophila melanogaster

Receptors in cell-cell communication lists:
- hig (Locomotion-related protein Hikaru genki): listed by FlyPhoneDB2; other; moderate rank; prediction
- mys (Integrin beta-PS): listed by FlyPhoneDB2; other; moderate rank; prediction